# Pyrimidine metabolism - Dyadobacter fermentans
KEGG pathway dfe00240
Organism: Dyadobacter fermentans (Prokaryotes > Bacteria > Bacteroidota > Dyadobacter)
The steps and any description are KEGG's general ones. This genome's genes are matched to them by orthology.
Class: Metabolism > Nucleotide metabolism

## Pyrimidine ribonucleotide biosynthesis, UMP => UDP/UTP,CDP/CTP (module M00052, complete in this genome)
Step 1: UMP <=> UDP. ATP + UMP <=> ADP + UDP (R00158, EC 2.7.4.22). Catalysed by uridylate kinase: Dfer_2998.
Step 2: UDP <=> UTP. ATP + UDP <=> ADP + UTP (R00156, EC 2.7.4.6). Catalysed by nucleoside-diphosphate kinase: Dfer_4382.
Step 3: UTP => CTP. ATP + UTP + Ammonia <=> ADP + Orthophosphate + CTP (R00571, EC 6.3.4.2). Catalysed by CTP synthase: Dfer_1151. Alternatively: ATP + UTP + L-Glutamine + H2O <=> ADP + Orthophosphate + CTP + L-Glutamate (R00573, EC 6.3.4.2). Catalysed by CTP synthase: Dfer_1151.
Step 4: CTP <=> CDP. ATP + CDP <=> ADP + CTP (R00570, EC 2.7.4.6). Catalysed by nucleoside-diphosphate kinase: Dfer_4382.

## Deoxyribonucleotide biosynthesis, ADP/GDP/CDP/UDP => dATP/dGTP/dCTP/dUTP (module M00053, complete in this genome)
Step 1: ADP => dADP. dADP + Thioredoxin disulfide + H2O <=> Thioredoxin + ADP (R02017, EC 1.17.4.1). Catalysed by ribonucleoside-diphosphate reductase alpha chain: Dfer_3539, Dfer_3267; ribonucleoside-diphosphate reductase beta chain: Dfer_3292.
Step 2: dADP => dATP. ATP + dADP <=> ADP + dATP (R01137, EC 2.7.4.6). Catalysed by nucleoside-diphosphate kinase: Dfer_4382.
Step 3: New starting compound: GDP => dGDP. dGDP + Thioredoxin disulfide + H2O <=> GDP + Thioredoxin (R02019, EC 1.17.4.1). Catalysed by ribonucleoside-diphosphate reductase alpha chain: Dfer_3539, Dfer_3267; ribonucleoside-diphosphate reductase beta chain: Dfer_3292.
Step 4: dGDP => dGTP. ATP + dGDP <=> ADP + dGTP (R01857, EC 2.7.4.6). Catalysed by nucleoside-diphosphate kinase: Dfer_4382.
Step 5: New starting compound: CDP => dCDP. dCDP + Thioredoxin disulfide + H2O <=> Thioredoxin + CDP (R02024, EC 1.17.4.1). Catalysed by ribonucleoside-diphosphate reductase alpha chain: Dfer_3539, Dfer_3267; ribonucleoside-diphosphate reductase beta chain: Dfer_3292.
Step 6: dCDP <=> dCTP. ATP + dCDP <=> ADP + dCTP (R02326, EC 2.7.4.6). Catalysed by nucleoside-diphosphate kinase: Dfer_4382.
Step 7: New starting compound: UDP => dUDP. dUDP + Thioredoxin disulfide + H2O <=> Thioredoxin + UDP (R02018, EC 1.17.4.1). Catalysed by ribonucleoside-diphosphate reductase alpha chain: Dfer_3539, Dfer_3267; ribonucleoside-diphosphate reductase beta chain: Dfer_3292.
Step 8: dUDP <=> dUTP. ATP + dUDP <=> ADP + dUTP (R02331, EC 2.7.4.6). Catalysed by nucleoside-diphosphate kinase: Dfer_4382.

## De novo pyrimidine biosynthesis, glutamine (+ PRPP) => UMP (module M00051, partly present)
Step 1: L-Glutamine => Carbamoyl phosphate. 2 ATP + L-Glutamine + HCO3- + H2O <=> 2 ADP + Orthophosphate + L-Glutamate + Carbamoyl phosphate (R00575, EC 6.3.5.5). Catalysed by carbamoyl-phosphate synthase large subunit: Dfer_2476; carbamoyl-phosphate synthase small subunit: Dfer_4372.
Step 2: Carbamoyl phosphate => N-Carbamoyl-L-aspartate. Carbamoyl phosphate + L-Aspartate <=> Orthophosphate + N-Carbamoyl-L-aspartate (R01397, EC 2.1.3.2). Catalysed by aspartate carbamoyltransferase catalytic subunit: Dfer_2657.
Step 3: N-Carbamoyl-L-aspartate <=> (S)-Dihydroorotate. (S)-Dihydroorotate + H2O <=> N-Carbamoyl-L-aspartate (R01993, EC 3.5.2.3). Catalysed by dihydroorotase: Dfer_3692, Dfer_2453, Dfer_2441, Dfer_4467, Dfer_3349, Dfer_3350.
Step 4: (S)-Dihydroorotate <=> Orotate. (S)-Dihydroorotate + Quinone <=> Orotate + Hydroquinone (R01868, EC 1.3.5.2). Catalysed by dihydroorotate dehydrogenase: Dfer_3190.
Step 5: Orotate + 5-Phospho-alpha-D-ribose 1-diphosphate <=> Orotidine 5'-phosphate. Orotidine 5'-phosphate + Diphosphate <=> Orotate + 5-Phospho-alpha-D-ribose 1-diphosphate (R01870, EC 2.4.2.10). Catalysed by orotate phosphoribosyltransferase: Dfer_0239.
Step 6: Orotidine 5'-phosphate => UMP. Orotidine 5'-phosphate <=> UMP + CO2 (R00965, EC 4.1.1.23). Catalysed by orotidine-5'-phosphate decarboxylase: Dfer_2966.

## Pyrimidine deoxyribonucleotide biosynthesis, UDP => dTTP (module M00938, partly present)
Step 1: UDP => dUDP. Reaction R02018 (Dfer_3539, Dfer_3267, Dfer_3292), as in step 7 of module M00053.
Step 2: dUDP <=> dUTP. Reaction R02331 (Dfer_4382), as in step 8 of module M00053.
Step 3: dUTP => dUMP. Reaction R02100. No gene is listed for this step.
Step 4: dUMP => dTMP. dUMP + 5,10-Methylenetetrahydrofolate <=> Dihydrofolate + dTMP (R02101, EC 2.1.1.45). Catalysed by thymidylate synthase: Dfer_5002.
Step 5: dTMP => dTDP. Reaction R02094. No gene is listed for this step.
Step 6: dTDP <=> dTTP. ATP + dTDP <=> ADP + dTTP (R02093, EC 2.7.4.6). Catalysed by nucleoside-diphosphate kinase: Dfer_4382.

## Further reactions
  Uracil => UMP. UMP + Diphosphate <=> Uracil + 5-Phospho-alpha-D-ribose 1-diphosphate (R00966, EC 2.4.2.9). Catalysed by uracil phosphoribosyltransferase: Dfer_3881; pyrimidine operon attenuation protein / uracil phosphoribosyltransferase: Dfer_4675, Dfer_2676.
  UMP => Uridine. UMP + H2O <=> Uridine + Orthophosphate (R00963, EC 3.1.3.5). Catalysed by 5'-nucleotidase: Dfer_0324, Dfer_4657; 5'/3'-nucleotidase: Dfer_0405, Dfer_0474.
  Uridine => UMP. ATP + Uridine <=> ADP + UMP (R00964, EC 2.7.1.48). Catalysed by uridine kinase: Dfer_4546.
  Uridine => UMP. UTP + Uridine <=> UDP + UMP (R00967). Catalysed by uridine kinase: Dfer_4546.
  Uridine => UMP. GTP + Uridine <=> GDP + UMP (R00968, EC 2.7.1.48). Catalysed by uridine kinase: Dfer_4546.
  Uridine => UMP. ITP + Uridine <=> IDP + UMP (R00970). Catalysed by uridine kinase: Dfer_4546.
  Uridine => UMP. dGTP + Uridine <=> dGDP + UMP (R01880). Catalysed by uridine kinase: Dfer_4546.
  Uridine => UMP. dTTP + Uridine <=> dTDP + UMP (R02097). Catalysed by uridine kinase: Dfer_4546.
  Uridine => UMP. dCTP + Uridine <=> dCDP + UMP (R02327). Catalysed by uridine kinase: Dfer_4546.
  Uridine => UMP. dUTP + Uridine <=> dUDP + UMP (R02332). Catalysed by uridine kinase: Dfer_4546.
  dUMP => Deoxyuridine. dUMP + H2O <=> Deoxyuridine + Orthophosphate (R02102, EC 3.1.3.5). Catalysed by 5'-nucleotidase: Dfer_0324, Dfer_4657; 5'/3'-nucleotidase: Dfer_0405, Dfer_0474.
  Deoxyuridine => dUMP. ATP + Deoxyuridine <=> ADP + dUMP (R02099, EC 2.7.1.21). Catalysed by thymidine kinase: Dfer_4396.
  dTMP => Thymidine. dTMP + H2O <=> Thymidine + Orthophosphate (R01569, EC 3.1.3.5). Catalysed by 5'-nucleotidase: Dfer_0324, Dfer_4657; 5'/3'-nucleotidase: Dfer_0405, Dfer_0474.
  Thymidine => dTMP. ATP + Thymidine <=> ADP + dTMP (R01567, EC 2.7.1.21). Catalysed by thymidine kinase: Dfer_4396.
  dTTP => dTMP. dTTP + H2O <=> dTMP + Diphosphate (R11323, EC 3.6.1.-). Catalysed by nucleoside triphosphate pyrophosphatase: Dfer_2424.
  UTP => UMP. UTP + H2O <=> UMP + Diphosphate (R00662, EC 3.6.1.-). Catalysed by nucleoside triphosphate pyrophosphatase: Dfer_2424.
  CTP => CMP. CTP + H2O <=> CMP + Diphosphate (R00515, EC 3.6.1.-). Catalysed by nucleoside triphosphate pyrophosphatase: Dfer_2424.
  Cytidine => CMP. ATP + Cytidine <=> ADP + CMP (R00513, EC 2.7.1.48). Catalysed by uridine kinase: Dfer_4546.
  CMP => Cytidine. CMP + H2O <=> Cytidine + Orthophosphate (R00511, EC 3.1.3.5). Catalysed by 5'-nucleotidase: Dfer_0324, Dfer_4657; 5'/3'-nucleotidase: Dfer_0405, Dfer_0474.
  Cytidine => CMP. UTP + Cytidine <=> UDP + CMP (R00516). Catalysed by uridine kinase: Dfer_4546.
  CMP <=> CDP. ATP + CMP <=> ADP + CDP (R00512, EC 2.7.4.25). Catalysed by CMP/dCMP kinase: Dfer_5748.
  dCMP => dUMP. dCMP + H2O <=> dUMP + Ammonia (R01663, EC 3.5.4.12). Catalysed by dCMP deaminase: Dfer_1068.
  dCMP => Deoxycytidine. dCMP + H2O <=> Deoxycytidine + Orthophosphate (R01664, EC 3.1.3.5). Catalysed by 5'-nucleotidase: Dfer_0324, Dfer_4657; 5'/3'-nucleotidase: Dfer_0405, Dfer_0474.
  Deoxycytidine => dCMP. ATP + Deoxycytidine <=> ADP + dCMP (R01666, EC 2.7.1.74). Catalysed by deoxyadenosine/deoxycytidine kinase: Dfer_0477.
  dCMP <=> dCDP. ATP + dCMP <=> ADP + dCDP (R01665, EC 2.7.4.25). Catalysed by CMP/dCMP kinase: Dfer_5748.
  2'-Deoxy-5-hydroxymethylcytidine-5'-diphosphate => 2'-Deoxy-5-hydroxymethylcytidine-5'-triphosphate. 2'-Deoxy-5-hydroxymethylcytidine-5'-diphosphate + ATP <=> 2'-Deoxy-5-hydroxymethylcytidine-5'-triphosphate + ADP (R00139, EC 2.7.4.6). Catalysed by nucleoside-diphosphate kinase: Dfer_4382.
  Cytidine => CMP. GTP + Cytidine <=> GDP + CMP (R00517, EC 2.7.1.48). Catalysed by uridine kinase: Dfer_4546.
  Cytidine => CMP. dATP + Cytidine <=> dADP + CMP (R01548). Catalysed by uridine kinase: Dfer_4546.
  Cytidine => CMP. dGTP + Cytidine <=> dGDP + CMP (R02091). Catalysed by uridine kinase: Dfer_4546.
  Cytidine => CMP. dCTP + Cytidine <=> dCDP + CMP (R02371). Catalysed by uridine kinase: Dfer_4546.
  Cytidine => CMP. dUTP + Cytidine <=> dUDP + CMP (R02372). Catalysed by uridine kinase: Dfer_4546.
  3'-UMP => Uridine. 3'-UMP + H2O <=> Uridine + Orthophosphate (R01877, EC 3.1.3.6). Catalysed by 5'/3'-nucleotidase: Dfer_0405, Dfer_0474.
  3'-CMP => Cytidine. 3'-CMP + H2O <=> Cytidine + Orthophosphate (R02370, EC 3.1.3.6). Catalysed by 5'/3'-nucleotidase: Dfer_0405, Dfer_0474.

## Modules complete in this genome
  Pyrimidine ribonucleotide biosynthesis, UMP => UDP/UTP,CDP/CTP (M00052)
  Deoxyribonucleotide biosynthesis, ADP/GDP/CDP/UDP => dATP/dGTP/dCTP/dUTP (M00053)
